Serotonin biosynthesis in Pteruthius melanotis

Class: Aromatic compound metabolism. Proteins placed by automatic annotation (unreviewed entries).

Sub-pathway: serotonin from L-tryptophan
Step 1 of 2: tryptophan 5-monooxygenase (EC 1.14.16.4). Genes: Tph1 (PTEMEL_R01926, A0A852MAJ1)
  (6R)-L-erythro-5,6,7,8-tetrahydrobiopterin + L-tryptophan + O2 = 5-hydroxy-L-tryptophan + (4aS,6R)-4a-hydroxy-L-erythro-5,6,7,8-tetrahydrobiopterin [RHEA:16709]
